Organism: Arabidopsis halleri
Source: AhalleriCyc enzyme list, placed on PMN pathways by enzyme name (computationally predicted pathway/genome database)

Reaction steps:
1. D-glucopyranose 6-phosphate => 1D-myo-inositol 3-monophosphate (EC 5.5.1.4)
   enzyme: inositol-3-phosphate synthase, encoded by Ah4G01850, Ah2U02030
2. myo-inositol + ATP => H+ + 1D-myo-inositol 3-monophosphate + ADP (EC 2.7.1.64)
   no enzyme is linked to this step in the database
3. 1D-myo-inositol 3-monophosphate + ATP => H+ + D-myo-inositol (3,4)-bisphosphate + ADP
   no enzyme is linked to this step in the database
   follows step 1
4. D-myo-inositol (3,4)-bisphosphate + ATP => H+ + D-myo-inositol (3,4,6)-trisphosphate + ADP
   no enzyme is linked to this step in the database
5. D-myo-inositol (3,4,6)-trisphosphate + ATP => H+ + D-myo-inositol (3,4,5,6)-tetrakisphosphate + ADP
   no enzyme is linked to this step in the database
6. D-myo-inositol (3,4,5,6)-tetrakisphosphate + ATP => H+ + D-myo-inositol 1,3,4,5,6-pentakisphosphate + ADP (EC 2.7.1.134)
   enzyme: inositol-tetrakisphosphate 1-kinase, encoded by Ah6G18290, Ah6G32240, Ah7G05520
7. ATP + D-myo-inositol 1,3,4,5,6-pentakisphosphate => ADP + phytate + H+ (EC 2.7.1.158)
   enzyme: inositol-1,3,4,5,6-pentakisphosphate 2-kinase, encoded by Ah1G25810, Ah8G08300, Ah2G07850

Genes (8): Ah4G01850, Ah2U02030, Ah6G18290, Ah6G32240, Ah7G05520, Ah1G25810, Ah8G08300, Ah2G07850

The pathway described above is: 1D-myo-inositol hexakisphosphate biosynthesis III (Spirodela polyrrhiza)

Identifier: PWY-4661
Synonyms: lipid-independent phytic acid biosynthesis; lipid-independent InsP6 biosynthesis; lipid-independent phytate biosynthesis; hexakisphosphate biosynthesis (lipid-independent); phytate biosynthesis
Pathway class: Phytate Biosynthesis
Linked pathways: myo-inositol -> myo-inositol biosynthesis
Evidence in the reference record: computational

Summary (from the reference record of this pathway):
General Information: Phytate (phytic acid) is the most abundant myo-inositol phosphate (hexakisphosphate) in plant cells. Phytate serves as a storage form of myo-inositol, phosphate and mineral nutrients for utilization during seed germination and seedling growth. It is deposited within single-membrane storage organelles referred to as protein bodies and is usually present as mixed complexes with minerals (K+, Mg2+, Ca2+, Fe2+, Zn2+) known as phytin [PMID 11590064, 8744268]. Up to 80% of the total seed phosphorus is stored in phytin [PMID 15700415]. Although phytate is found in large quantities in seeds, it is also present in other plant tissues and organs such as pollen, roots, tuber and turions (for review see [PMID 14568069]). The potential of phytate to form very stable complexes with mineral and proteins confers upon this molecule its notorious antinutritional properties. Humans and monogastric animals lack the hydrolytic phytases in their digestive tract. Therefore, the high concentrations of phytate in food grains and its ability to chelate mineral cations compromise mineral absorption. Undigested phytate in animal waste also contributes to eutrophication and environmental phosphorus pollution [PMID 11590064, 11906835]. Currently, little is known of the biosynthesis of phytate. There appears to be several routes of synthesis: a lipid-dependent route which uses Ins(1,4,5)P3 produced from phosphatidylinositol 4,5-biphosphate hydrolysis by phospholipase C, and a lipid-independent route relying on the phosphorylation of myo-inositol or Ins(3)P. This Pathway in Plants: To date the biosynthesis of phytate following this pathway has only been fully reported in the aquatic monocotyledonous plant Spirodela polyrhiza [PMID 8660287] and differs from that reported in the slime mould Dictyostelium discoideum (which goes via Ins(3,4,5)P3 instead of Ins(3,4,6)P3 in this pathway). The sequence of conversions from Ins(3)P1 to phytate has been evidenced by feeding radiolabeled inositol phosphates to Spirodela polyrhiza. No enzymes are available for this organism. Several enzymes have been characterized in maize where this pathway is likely to occur [PMID 15237968, 12586875, 15918884]. Ins(3)P1 can be obtained from two different routes: the conversion of glucose-6-phosphate or myo-inositol. The first reaction is performed by an Ins(3)P1 synthase (MIPS) [PMID 15237968]. The second reaction is catalyzed by a myo-inositol kinase [PMID 15918884]. The enzymes allowing the conversion of Ins(3)P1 to phytate in this pathway have not been characterized in great detail as yet. However a myo-inositol polyphosphate kinase has been detected in maize which phosphorylates Ins(3,4,5,6)P4. Unfortunately, the exact nature of the kinase activity of this enzyme is not yet know as the reaction product have not been characterized [PMID 12586875].
